MapMan bin: Phytohormone action > signalling peptides > NCRP (non-cysteine-rich-peptide) category > GLV/RGF/CLEL-peptide activity
Species: Oryza brachyantha
Database: MapMan bin assignment (PLAZA 5.0)
Identifier: 11.10.1.8
Parent bin: Phytohormone action > signalling peptides > NCRP (non-cysteine-rich-peptide) category
Child terms with annotated genes: Phytohormone action > signalling peptides > NCRP (non-cysteine-rich-peptide) category > GLV/RGF/CLEL-peptide activity > RGF-precursor polypeptide (6); Phytohormone action > signalling peptides > NCRP (non-cysteine-rich-peptide) category > GLV/RGF/CLEL-peptide activity > RGF-peptide receptor (RGFR) (6)

Phytohormone action > signalling peptides > NCRP (non-cysteine-rich-peptide) category > GLV/RGF/CLEL-peptide activity > RGF-precursor polypeptide (6):
LOC102706000, LOC102722738, LOC107304118, OB02G30220, OB04G23700, OB12G17610

Phytohormone action > signalling peptides > NCRP (non-cysteine-rich-peptide) category > GLV/RGF/CLEL-peptide activity > RGF-peptide receptor (RGFR) (6):
OB08G26120, LOC102707811, OB05G14500, OB04G11210, OB06G27390, OB09G20570
